# Rapgef6
Organism: Rattus norvegicus (translated from human by orthology)
Identifier: A0A8I6ADK8

Regulation collected from pathway and interaction resources:
1. A6J4J4 acts on Rapgef6 [SPIKE; PMID 17525332]
2. Signalling regulators without a cited paper, each activates Rapgef6: Magi3 [KEGG]
3. A6HC66 regulates transcription of Rapgef6 [HTRIdb; PMID 19828020]
4. E2f4 regulates transcription of Rapgef6 [HTRIdb; PMID 17531812]
5. Foxp3 regulates transcription of Rapgef6 [HTRIdb; PMID 20554955]
6. Binding partners, no direction known: A0A0G2JTW1 [BioGRID, HINT, HPRD; PMID 11524421, 33961781, 12581858]; Ptpn13 [ELM, HINT, HPRD, IntAct, LMPID, Lit-BM-17; PMID 12095257, 20430886, 14698303, 17240990, 20839809]; Ywhag [HINT, HPRD; PMID 35271311, 36931259, 15324660]